MapMan bin: Coenzyme metabolism > iron-sulfur cluster assembly machinery > plastidial SUF system > assembly phase > SUF-SE sulfur transfer complex > cysteine desulfurase activator component SUF-E2/3
Species: Aquilegia oxysepala
Database: MapMan bin assignment (PLAZA 5.0)
Identifier: 7.11.1.1.2.3
Parent bin: Coenzyme metabolism > iron-sulfur cluster assembly machinery > plastidial SUF system > assembly phase > SUF-SE sulfur transfer complex

Genes assigned to this bin (2):
- Aqoxy3G01252
- Aqoxy5G03714
